UDP-N-acetyl-D-glucosamine biosynthesis II

Organism: Zea mays B97
Source: MaizeGDB_E2P2_B97 E2P2 pathway table (computationally predicted pathway/genome database)

Identifier: UDPNACETYLGALSYN-PWY
Synonyms: UDP-N-acetylgalactosamine biosynthesis; hexosamine biosynthetic pathway
Pathway class: UDP-N-acetyl-D-glucosamine Biosynthesis
Evidence in the reference record: computational

Summary (from the reference record of this pathway):
General Information: UDP-N-acetyl-α-D-glucosamine (UDP-GlcNAc) plays an important role in protein and lipid glycosylation in eukaryotes. The glycans on cell surface glycoproteins are instrumental for cell-cell or cell-matrix interactions, although their exact function is poorly understood [PMID 8278542]. Asn (N)-linked glycans (N-glycans) are components of most membrane-associated and secreted proteins in eukaryotic cells. N-glycans are assembled by the initial step of the transfer of a synthesized dolichol-linked oligosaccharide precursor en bloc to a nascent polypeptide chain in the endoplasmic reticulum (see dolichyl-diphosphooligosaccharide biosynthesis) [PMID 17138701]. UDP-GlcNAc also involves the generation of glycosylphosphatidylinositol linkers for anchoring a variety of cell surface molecules to the plasma membrane. Glycosylphosphatidylinositol assembly initiates with the transfer of GlcNAc from UDP-GlcNAc to an L-1-phosphatidyl-inositol (see reaction an L-1-phosphatidyl-inositol + UDP-N-acetyl-α-D-glucosamine = a 6-(N-acetyl-α-D-glucosaminyl)-1-phosphatidyl-1D-myo-inositol + UDP + H+) [PMID 15772281], which is catalyzed by O-linked N-acetylglucosamine transferases (OGTs). OGT activity is required during gametogenesis and embryogenesis [PMID 12136030]. Generation of UDP-GlcNAc is possible by both de novo synthesis (this pathway) and salvage pathways, and the respective enzymes have been identified. In Arabidopsis, enzymes have been predicted to catalyze all the steps of this pathway, but their catalytic activities remain to be ascertained.

Reactions in order:
1. D-glucopyranose + ATP => D-glucopyranose 6-phosphate + ADP + H+ (EC 2.7.1.1, 2.7.1.2; GLUCOKIN-RXN)
   enzyme: hexokinase, encoded by Zm00018ab078910, Zm00018ab124810, Zm00018ab146100, Zm00018ab158690, Zm00018ab159600, Zm00018ab297200, Zm00018ab298790, Zm00018ab307580, Zm00018ab371080, Zm00018ab381030, Zm00018ab400840, Zm00018ab447960
2. α-D-glucose 6-phosphate <=> β-D-fructofuranose 6-phosphate (EC 5.3.1.9; PGLUCISOM-RXN)
   enzyme: glucose-6-phosphate isomerase, encoded by Zm00018ab061640, Zm00018ab103510, Zm00018ab330810
3. L-glutamine + β-D-fructofuranose 6-phosphate <=> L-glutamate + D-glucosamine 6-phosphate (EC 2.6.1.16; L-GLN-FRUCT-6-P-AMINOTRANS-RXN)
   enzyme: glutamine--fructose-6-phosphate transaminase (isomerizing), encoded by Zm00018ab168900
4. D-glucosamine 6-phosphate + acetyl-CoA => N-acetyl-D-glucosamine 6-phosphate + H+ + coenzyme A (EC 2.3.1.4; GLUCOSAMINEPNACETYLTRANS-RXN)
   enzyme: glucosamine-phosphate N-acetyltransferase, encoded by Zm00018ab196630, Zm00018ab217530
5. N-acetyl-D-glucosamine 6-phosphate => N-acetyl-α-D-glucosamine 1-phosphate (EC 5.4.2.3; PHOSACETYLGLUCOSAMINEMUT-RXN)
   enzyme: phosphoacetylglucosamine mutase, encoded by Zm00018ab123170
6. UTP + N-acetyl-α-D-glucosamine 1-phosphate + H+ => UDP-N-acetyl-α-D-glucosamine + diphosphate (EC 2.7.7.23; NAG1P-URIDYLTRANS-RXN)
   enzyme: UDP-N-acetylglucosamine diphosphorylase, encoded by Zm00018ab072860, Zm00018ab152630, Zm00018ab196210, Zm00018ab310100, Zm00018ab433740, Zm00018ab451760

Genes (25): Zm00018ab078910, Zm00018ab124810, Zm00018ab146100, Zm00018ab158690, Zm00018ab159600, Zm00018ab297200, Zm00018ab298790, Zm00018ab307580, Zm00018ab371080, Zm00018ab381030, Zm00018ab400840, Zm00018ab447960, Zm00018ab061640, Zm00018ab103510, Zm00018ab330810, Zm00018ab168900, Zm00018ab196630, Zm00018ab217530, Zm00018ab123170, Zm00018ab072860, Zm00018ab152630, Zm00018ab196210, Zm00018ab310100, Zm00018ab433740, Zm00018ab451760
